One subsystem of EMBL GEMs Meiothermus timidus DSM 17022, a genome-scale metabolic model of Meiothermus timidus DSM 17022: 6 reactions and 8 genes.
The model file names no subsystems; reactions are grouped by the subsystem or pathway that their identifiers have in BiGG, VMH, KEGG or MetaCyc, so a group may be only a fragment of its pathway.

- L-Alanine + H2O + NAD+ → H+ + NADH + Ammonium + Pyruvate in the cytosol. L-alanine dehydrogenase (EC 1.4.1.1), encoded by WP_018467547.1.
- 2-Oxoglutarate + L-Glutamine + 2 H+ + Ferredoxin (reduced form 4:2) → 2 L-Glutamate + Ferredoxin (oxidized form 4:2) in the cytosol. Glutamate synthase (Ferredoxin), encoded by WP_018467202.1.
- N2-Acetyl-L-ornithine + L-Glutamate ⇌ N-Acetyl-L-glutamate + Ornithine in the cytosol. Ornithine transacetylase (EC 2.3.1.35), encoded by WP_018467253.1 or WP_026234566.1.
- ATP + CoA + 4-Hydroxyphenylacetate → AMP + Diphosphate + 4 Hydroxyphenylacetyl CoA C29H42N7O18P3S in the cytosol. Phenylacetate-CoA ligase (hydroxyphenylacetate) (EC 6.2.1.-), encoded by WP_018465521.1 or WP_026234586.1.
- ATP + CoA + Indole 3 acetate → AMP + Diphosphate + S-2-(indol-3-yl)acetyl-CoA in the cytosol. Phenylacetate-CoA ligase (indoleacetate), encoded by WP_018465521.1 or WP_026234586.1.
- Glyceraldehyde 3-phosphate + L-Glutamine + Alpha-D-Ribose 5-phosphate → L-Glutamate + H+ + 3 H2O + Phosphate + Pyridoxal 5'-phosphate in the cytosol. Pyridoxal-5-phosphate synthase, encoded by WP_018466229.1 and WP_026234675.1.

Genes: WP_018467547.1, WP_018467202.1, WP_018467253.1, WP_026234566.1, WP_018465521.1, WP_026234586.1, WP_018466229.1, WP_026234675.1

Subsystem: Amino Acid Metabolism